Pathway: IgSF CAM signaling - Bubalus bubalis (water buffalo)
KEGG pathway bbub04517
Organism: Bubalus bubalis (water buffalo) (Eukaryotes > Animals > Mammals > Artiodactyla)
Genes are placed on KEGG's reference pathway by orthology. The organism may not use every step.

[Interactions and regulation (reference wiring, genes placed by orthology)]
NRCAM binds NRCAM.
NRCAM activates the complex of NRP2 + PLXNA2 group (PLXNA2, PLXNA3, PLXNA1, PLXNA4), ANK2/ANK3, EZR and KCNQ2/KCNQ3.
ANK2/ANK3 binds SPTBN5 group (SPTBN5, SPTBN1, SPTAN1, SPTBN2).
EZR binds ACTG1/ACTB.
F11R binds F11R.
F11R activates AFDN, RAPGEF6/RAPGEF2, the complex of PARD3 + PARD6B/PARD6A/PARD6G + PRKCI and TJP1/TJP2.
RAPGEF6/RAPGEF2 activates RAP1A/RAP1B.
AFDN activates RAP1A/RAP1B.
NFASC binds NRCAM.
CNTN1/CNTN2 binds NRCAM.
GLDN binds NRCAM.
NTN1 binds DCC.
DCC activates PTK2, NCK1, PAK1 and PLCG1/PLCG2.
PTK2 activates FYN/SRC.
FYN/SRC activates RHOA.
PLCG1/PLCG2 activates D-myo-Inositol 1,4,5-trisphosphate.
PAK1 activates CDC42 and RAC1.
NCK1 activates CDC42 and RAC1.
NTN1 binds the complex of UNC5B group (UNC5B, UNC5C, UNC5D, UNC5A) + DCC.
The complex of UNC5B group + DCC activates PTPN11/102401129 [PTPN11].
SRC activates the complex of UNC5B group + DCC by phosphorylation.
PTK2 activates the complex of UNC5B group + DCC by phosphorylation.
ITGA5/ITGB3 binds F11R.
ITGAL/ITGB2 binds F11R.
JAM2/JAM3 binds JAM2.
JAM2 activates the complex of PARD3 + PARD6B/PARD6A/PARD6G + PRKCI and TJP1/TJP2.
ITGA4/ITGB1/102401695 [ITGB1] binds JAM2.
JAM2/JAM3 binds JAM3.
JAM3 activates the complex of PARD3 + PARD6B/PARD6A/PARD6G + PRKCI and TJP1/TJP2.
CXADR binds JAM3.
ITGB2/102396526 [ITGAM] binds JAM3.
L1CAM binds L1CAM.
L1CAM activates KDR, FGFR1, the complex of NRP1 + PLXNA2 group, ANK2/ANK3, EZR and MAP2.
MAP2 binds TUBA8 group (TUBA8, TUBAL3, TUBB6, TUBB2A, TUBB3, TUBB4B, TUBB4A, TUBB1, TUBB, 102397197 [TUBA], 102397626 [TUBA], 102399969 [TUBA], 102405836 [TUBA], 102412090 [TUBA], 102414462 [TUBA], 102415619 [TUBA], 112579865 [TUBA], 112584592 [TUBA], 102411164 [TUBB]).
CNTN1/CNTN2 binds L1CAM.
GLDN binds NFASC.
NFASC activates ANK2/ANK3, EZR and SCN8A.
SLIT1/SLIT2 binds ROBO1/ROBO2.
ROBO1/ROBO2 activates SRGAP2/SRGAP3/SRGAP1 and ABL1.
ROBO1/ROBO2 inhibits AKT3/AKT1/AKT2.
ABL1 inhibits CTNNB1 by phosphorylation.
CTNNB1 binds CDH2.
SRGAP2/SRGAP3/SRGAP1 inhibits CDC42 and RHOA.
AKT3/AKT1/AKT2 inhibits GSK3B by phosphorylation.
GSK3B inhibits CTNNB1 by phosphorylation.
ROBO3 activates ROBO1/ROBO2.
ITGAX/ITGB2 binds JAM3.
ITGA5/ITGB3 binds JAM3.
IGSF5 binds IGSF5.
IGSF5 activates MAGI1.
JAML/JAM3 binds CXADR.
CXADR activates TJP1, MPDZ, MAGI1 and RAPGEF6.
MAGI1 activates RAP1A/RAP1B.
RAPGEF6 activates RAP1A/RAP1B.
CXADR binds CXADR.
NRCAM binds NFASC.
The complex of CNTNAP1 + CNTN1 binds NFASC.
SLIT2 binds ROBO2.
ROBO2 inhibits NCK1.
ROBO2 activates SRGAP2/SRGAP3/SRGAP1.
SRGAP2/SRGAP3/SRGAP1 inhibits the complex of MYH10 group (MYH10, MYH11, MYH9, MYH14) + MYL9 group (MYL9, MYL6B, MYL6, 102390226 [MYL12], 102400287 [MYL12], 102400830 [MYL12]).
NCK1 activates the complex of WASL + PAK4 group (PAK4, PAK6, PAK1, PAK2, PAK3, PAK5).
The complex of WASL + PAK4 group activates ACTG1/ACTB.
NPHS1 activates NCK1.
ESAM binds ESAM.
ESAM activates MAGI1.
CLMP binds CLMP.
CLMP activates TJP1.
JAML binds JAML.
CXADR binds JAML.
CNTN1 binds CNTN1.
CNTN1 activates EPB41L3/EPB41L2/EPB41L1 and FYN.
EPB41L3/EPB41L2/EPB41L1 binds SPTAN1/SPTBN2.
NFASC binds CNTN1.
L1CAM binds CNTN1.
NRCAM binds CNTN1.
PTPRZ1 binds CNTN1.
CNTN2 binds CNTN2.
CNTN2 activates EPB41L3/EPB41L2/EPB41L1, KCNA1 group (KCNA1, KCNA2, KCNA4, KCNA6) and LYN.
CNTNAP1 activates CNTN1.
SLIT2 binds the complex of ROBO1 + ROBO4.
The complex of ROBO1 + ROBO4 activates UNC5B group, CDC42, PXN and GIT1.
UNC5B group inhibits KDR.
GIT1 inhibits ARF6.
ARF6 activates RAC1.
PXN inhibits ARF6.
CDC42 activates BAIAP2.
BAIAP2 indirectly activates ACTG1/ACTB.
SLIT3 binds the complex of ROBO1 + ROBO4.
ITGA4/ITGB1/102401695 [ITGB1] binds JAML.
PTPRD/PTPRF/PTPRS binds PTPRD/PTPRF/PTPRS.
PTPRD/PTPRF/PTPRS activates the complex of CASKIN1 + CASK and TRIO.
TRIO activates RHOA and RAC1.
LRFN5 binds PTPRD/PTPRF/PTPRS.
LRRC4B binds PTPRD/PTPRF/PTPRS.
LRRC4C binds PTPRF.
NCAM1/NCAM2 binds CNTN2.
L1CAM binds CNTN2.
NRCAM binds CNTN2.
APP binds CNTN2.
PTPRZ1 binds CNTN2.
CNTNAP2 activates CNTN2.
NPHS1 binds NPHS1 and KIRREL3/KIRREL2/KIRREL1.
KIRREL3/KIRREL2/KIRREL1 activates CD2AP, TJP1, NCK1/NCK2, the complex of PARD3 + PARD6B/PARD6A/PARD6G + PRKCI and CASK.
NCK1/NCK2 indirectly activates WASL.
WASL indirectly activates ARPC5 group (ARPC5, ARPC5L, ARPC4, ARPC3, ARPC1B, ARPC1A, ACTR3B, ACTR3, ACTR2, ARPC2, 123465581 [ARPC3], 102390064 [ARPC1A_B], 112583827 [ACTR3]).
ARPC5 group activates ACTG1/ACTB.
TJP1 indirectly activates MAGI1/MAGI2.
MAGI1/MAGI2 activates ACTG1/ACTB.
CD2AP indirectly activates NPHS2.
NPHS2 activates TRPC6 and ACTG1/ACTB.
NPHS1 activates CD2AP, TJP1, NCK1/NCK2 and the complex of PARD3 + PARD6B/PARD6A/PARD6G + PRKCI.
KIRREL3/KIRREL2/KIRREL1 binds NPHS1 and KIRREL3/KIRREL2/KIRREL1.
NTRK3 binds PTPRS.
PTPRS activates CTNNB1 by dephosphorylation.
CTNNB1 binds CDH1.
SLITRK1 group (SLITRK1, SLITRK4, SLITRK5, SLITRK6, SLITRK2) binds PTPRS.
IL1RAPL2/IL1RAPL1 binds PTPRD.
PTPRD activates MTSS1/MTSS2.
IL1RAP binds PTPRD.
NLGN2 group (NLGN2, NLGN3, NLGN4X, NLGN1) binds PTPRD.
MPZ binds MPZ.
MPZ activates 102409775 [PMP2] and PMP22.
FGA/FGB/FGG binds ICAM1.
ICAM1 indirectly activates PRKCA/PRKCB/PRKCG via Calcium cation.
ICAM1 indirectly activates RHOA/RAC1.
ICAM1 activates MSN/RDX/EZR and ACTN1/ACTN4.
RHOA/RAC1 indirectly activates PTK2, BCAR1, PXN and MYLK3 group (MYLK3, MYLK, MYLK4, MYLK2).
RHOA/RAC1 activates MSN/RDX/EZR and ACTN1/ACTN4.
ACTN1/ACTN4 binds ACTG1/ACTB.
MSN/RDX/EZR binds ACTG1/ACTB.
PRKCA/PRKCB/PRKCG indirectly activates MAPK14/MAPK13/MAPK12, MAPK8/MAPK10/MAPK9 and MAPK1/MAPK3.
ITGB2/102396526 [ITGAM] binds ICAM1 and 102404129 [ICAM2]/112577646 [ICAM2].
102404129 [ICAM2]/112577646 [ICAM2] activates MSN/RDX/EZR and ACTN1/ACTN4.
ITGAL/ITGB2 binds ICAM1, 102404129 [ICAM2]/112577646 [ICAM2] and ICAM3.
ICAM3 activates MSN/RDX/EZR and ACTN1/ACTN4.
SLITRK1/SLITRK3/SLITRK2 binds PTPRD.
NECTIN3/NECTIN1/NECTIN4 binds NECTIN1.
NECTIN1 activates AFDN.
AFDN activates LMO7, SSX2IP, ACTN1/ACTN4, SORBS1, VCL and CDC42.
SSX2IP activates ACTG1/ACTB.
LMO7 activates ACTG1/ACTB.
ACTN1/ACTN4 activates ACTG1/ACTB.
CDC42 indirectly activates IQGAP1.
RAP1A/RAP1B indirectly activates IQGAP1.
SORBS1 activates ACTG1/ACTB.
VCL activates ACTG1/ACTB.
CD96 binds NECTIN1.
NECTIN3/NECTIN2 binds NECTIN2.
NECTIN2 activates AFDN.
TIGIT binds NECTIN2.
GD1b/D-Galactosyl-N-acetyl-D-galactosaminyl-(N-acetylneuraminyl)-D-galactosyl-D-glucosylceramide/N-Acetylneuraminyl-D-galactosyl-N-acetyl-D-galactosaminyl-(N-acetylneuraminyl)-D-galactosyl-D-glucosylceramide binds MAG.
MAG activates TUBA8 group and DYNLL1 group (DYNLL1, DYNLL2, 102401047 [DYNLL], 102405475 [DYNLL], 102409593 [DYNLL], 112586557 [DYNLL], 112586577 [DYNLL], 123331247 [DYNLL], 123334836 [DYNLL]).
CD209 binds 102404129 [ICAM2]/112577646 [ICAM2] and ICAM3.
SLAMF1 binds SLAMF1.
SLAMF1 activates SH2D1A, SH2D1B, PTPN6/PTPN11/102401129 [PTPN11], INPP5D and CSK.
SH2D1A activates FYN/LCK.
FYN/LCK activates PRKCQ and INPP5D by phosphorylation.
INPP5D indirectly activates DOK1/DOK2.
DOK1/DOK2 indirectly activates RASA1.
SH2D1B activates FYN.
FYN activates PLCG1/PLCG2 by phosphorylation.
PLCG1/PLCG2 indirectly activates Calcium cation.
PLCG1/PLCG2 indirectly activates MAPK1/MAPK3.
CD244 binds CD48.
CD48 activates SH2D1A, SH2D1B, PTPN6/PTPN11/102401129 [PTPN11], INPP5D and CSK.
CD226 binds NECTIN2.
NECTIN3 group (NECTIN3, PVR, NECTIN1, NECTIN2, NECTIN4) binds NECTIN3.
NECTIN3 activates AFDN.
TIGIT binds NECTIN3.
NECTIN1/NECTIN4 binds NECTIN4.
NECTIN4 activates AFDN.
CADM4 group (CADM4, CADM1, CADM2, CADM3, NECTIN1) binds CADM3.
CADM3 activates CASK, MPP3/PALS2 and EPB41L3/EPB41L2/EPB41L1.
MPP3/PALS2 indirectly activates ACTG1/ACTB.
CASK indirectly activates ACTG1/ACTB.
EPB41L3/EPB41L2/EPB41L1 indirectly activates ACTG1/ACTB.
CADM1 group (CADM1, CADM2, NECTIN3, CADM3) binds CADM1.
CADM1 activates CASK, MPP3/PALS2 and EPB41L3/EPB41L2/EPB41L1.
CD2 binds CD48.
LY9 binds LY9.
LY9 activates SH2D1A, SH2D1B, PTPN6/PTPN11/102401129 [PTPN11], INPP5D and CSK.
CD48 binds CD244.
CD244 activates SH2D1A, SH2D1B, PTPN6/PTPN11/102401129 [PTPN11], INPP5D and CSK.
CD84 binds CD84.
CD84 activates SH2D1A, SH2D1B, PTPN6/PTPN11/102401129 [PTPN11], INPP5D and CSK.
SLAMF6 binds SLAMF6.
SLAMF6 activates SH2D1A, SH2D1B, PTPN6/PTPN11/102401129 [PTPN11], INPP5D and CSK.
SLAMF7 binds SLAMF7.
SLAMF7 activates SH2D1A, SH2D1B, PTPN6/PTPN11/102401129 [PTPN11], INPP5D and CSK.
CRTAM binds CADM1.
PVR/NECTIN2 binds CD226.
CD226 activates the complex of ITGAL/ITGB2 + FYN and GRB2.
GRB2 activates LCP2.
GRB2 indirectly activates PIK3R2 group (PIK3R2, PIK3R1, PIK3CA, PIK3CB, PIK3CD, 102395384 [PIK3R1_2_3]).
PIK3R2 group indirectly activates AKT3/AKT1/AKT2.
AKT3/AKT1/AKT2 inhibits FOXO1 by phosphorylation.
LCP2 indirectly activates VAV2/VAV3/VAV1.
VAV2/VAV3/VAV1 indirectly activates PLCG1/PLCG2.
CD80 binds CD28.
CD28 activates PIK3R2 group and GRB2.
PIK3R2 group indirectly activates PDPK1.
PDPK1 indirectly activates AKT3/AKT1/AKT2.
CD86 binds CD28.
NECTIN3/PVR/NECTIN2 binds TIGIT.
TIGIT activates GRB2.
GRB2 activates INPP5D.
INPP5D indirectly inhibits MAP2K1/MAP2K2, PIK3R2 group and TRAF6.
PVR/NECTIN1 binds CD96.
CD96 activates GRB2.

[Genes]
MYLK3 (102395214): myosin light chain kinase 3 isoform X4 [K00907; EC 2.7.11.18]
MYLK (102402899): myosin light chain kinase, smooth muscle isoform X2 [K00907; EC 2.7.11.18]
MYLK4 (102412646): myosin light chain kinase family member 4 isoform X2 [K00907; EC 2.7.11.18]
MYLK2 (102415047): myosin light chain kinase 2, skeletal/cardiac muscle [K00907; EC 2.7.11.18]
PIK3CA (102400519): phosphatidylinositol 4,5-bisphosphate 3-kinase catalytic subunit alpha isoform [K00922; EC 2.7.1.153]
PIK3CB (102404165): phosphatidylinositol 4,5-bisphosphate 3-kinase catalytic subunit beta isoform isoform X1 [K00922; EC 2.7.1.153]
PIK3CD (102404610): phosphatidylinositol 4,5-bisphosphate 3-kinase catalytic subunit delta isoform isoform X1 [K00922; EC 2.7.1.153]
PLCG1 (102400354): 1-phosphatidylinositol 4,5-bisphosphate phosphodiesterase gamma-1 isoform X2 [K01116; EC 3.1.4.11]
CTNNB1 (102396277): catenin beta-1 [K02105]
102395384: phosphoinositide-3-kinase regulatory subunit alpha/beta/delta [K02649]
PIK3R2 (102404517): phosphatidylinositol 3-kinase regulatory subunit beta isoform X1 [K02649]
PIK3R1 (102415109): phosphatidylinositol 3-kinase regulatory subunit alpha isoform X1 [K02649]
PRKCA (102415611): protein kinase C alpha type isoform X4 [K02677; EC 2.7.11.13]
GSK3B (102401080): glycogen synthase kinase-3 beta isoform X2 [K03083; EC 2.7.11.26]
INPP5D (102395550): phosphatidylinositol 3,4,5-trisphosphate 5-phosphatase 1 isoform X1 [K03084; EC 3.1.3.86]
TRAF6 (102399580): TNF receptor-associated factor 6 [K03175; EC 2.3.2.27]
FGA (102416238): fibrinogen alpha chain [K03903]
FGB (102415912): fibrinogen beta chain [K03904]
FGG (102416562): fibrinogen gamma chain isoform X2 [K03905]
PARD3 (102400131): partitioning defective 3 homolog isoform X22 [K04237]
RASA1 (102416344): ras GTPase-activating protein 1 isoform X1 [K04352]
RAP1A (102394947): ras-related protein Rap-1A [K04353]
FGFR1 (102407288): fibroblast growth factor receptor 1 isoform X7 [K04362; EC 2.7.10.1]
GRB2 (102394713): growth factor receptor-bound protein 2 [K04364]
MAP2K1 (102396842): dual specificity mitogen-activated protein kinase kinase 1 isoform X1 [K04368; EC 2.7.12.2]
MAP2K2 (102401744): dual specificity mitogen-activated protein kinase kinase 2 isoform X1 [K04369; EC 2.7.12.2]
MAPK1 (102396206): mitogen-activated protein kinase 1 isoform X1 [K04371; EC 2.7.11.24]
MAPK3 (102403296): mitogen-activated protein kinase 3 [K04371; EC 2.7.11.24]
RAC1 (102392559): ras-related C3 botulinum toxin substrate 1 isoform X1 [K04392]
CDC42 (102403472): cell division control protein 42 homolog isoform X1 [K04393]
PAK1 (102406385): serine/threonine-protein kinase PAK 1 [K04409; EC 2.7.11.1]
PAK2 (102402670): serine/threonine-protein kinase PAK 2 [K04410; EC 2.7.11.1]
MAPK8 (102393434): mitogen-activated protein kinase 8 isoform X2 [K04440; EC 2.7.11.24]
MAPK10 (102396572): mitogen-activated protein kinase 10 isoform X2 [K04440; EC 2.7.11.24]
MAPK9 (102403452): mitogen-activated protein kinase 9 isoform X5 [K04440; EC 2.7.11.24]
MAPK14 (102397149): mitogen-activated protein kinase 14 isoform X4 [K04441; EC 2.7.11.24]
MAPK13 (102397694): mitogen-activated protein kinase 13 isoform X1 [K04441; EC 2.7.11.24]
MAPK12 (102409665): mitogen-activated protein kinase 12 isoform X3 [K04441; EC 2.7.11.24]
AKT3 (102391021): RAC-gamma serine/threonine-protein kinase isoform X4 [K04456; EC 2.7.11.1]
AKT1 (102397969): RAC-alpha serine/threonine-protein kinase isoform X1 [K04456; EC 2.7.11.1]
AKT2 (102398761): RAC-beta serine/threonine-protein kinase [K04456; EC 2.7.11.1]
RHOA (102402025): transforming protein RhoA [K04513]
APP (102416140): amyloid beta A4 protein [K04520]
IL1RAP (102396581): interleukin 1 receptor accessory protein [K04723]
SCN8A (102395747): voltage-gated sodium channel type VIII alpha [K04840]
KCNA1 (102409372): potassium voltage-gated channel Shaker-related subfamily A member 1 [K04874]
KCNA2 (102392903): potassium voltage-gated channel Shaker-related subfamily A member 2 [K04875]
KCNA4 (102403005): potassium voltage-gated channel Shaker-related subfamily A member 4 [K04877]
KCNA6 (102409708): potassium voltage-gated channel subfamily A member 6 [K04879]
KCNQ2 (102397257): potassium voltage-gated channel KQT-like subfamily member 2 [K04927]
KCNQ3 (102403237): potassium voltage-gated channel KQT-like subfamily member 3 [K04928]
TRPC6 (102412671): short transient receptor potential channel 6 isoform X6 [K04969]
KDR (102412057): vascular endothelial growth factor receptor 2 isoform X1 [K05098; EC 2.7.10.1]
NTRK3 (102401892): NT-3 growth factor receptor isoform X1 [K05101; EC 2.7.10.1]
IL1RAPL2 (102401665): interleukin 1 receptor accessory protein-like [K05170]
IL1RAPL1 (102414443): interleukin 1 receptor accessory protein-like [K05170]
CD80 (102404837): T-lymphocyte activation antigen CD80 isoform X3 [K05412]
CD86 (102406557): T-lymphocyte activation antigen CD86 isoform X2 [K05413]
BAIAP2 (102415487): brain-specific angiogenesis inhibitor 1-associated protein 2 isoform X2 [K05627]
MAGI2 (102402105): atrophin-1 interacting protein 1 [K05629]
MAGI1 (102388975): membrane-associated guanylate kinase, WW and PDZ domain-containing protein 1 isoform X1 [K05631]
CDH1 (102400153): cadherin-1 [K05689]
ACTG1 (102393959): actin, cytoplasmic 2 [K05692]
ACTB (102413719): actin, cytoplasmic 1 isoform X1 [K05692]
PTPRF (102391012): receptor-type tyrosine-protein phosphatase F isoform X2 [K05695; EC 3.1.3.48]
PTPN6 (102390574): tyrosine-protein phosphatase non-receptor type 6 isoform X3 [K05697; EC 3.1.3.48]
ACTN1 (102402259): alpha-actinin-1 isoform X1 [K05699]
ACTN4 (102409224): alpha-actinin-4 isoform X1 [K05699]
VCL (102406026): vinculin isoform X1 [K05700]
TJP1 (102402627): tight junction protein ZO-1 isoform X1 [K05701]
AFDN (102408009): afadin [K05702]
FYN (102416287): tyrosine-protein kinase Fyn isoform X3 [K05703; EC 2.7.10.2]
SRC (102410133): proto-oncogene tyrosine-protein kinase Src isoform X2 [K05704; EC 2.7.10.2]
ITGAL (102412430): integrin alpha-L isoform X1 [K05718]
ITGB1 (102401423): integrin beta-1 isoform X1 [K05719]
102401695: LOW QUALITY PROTEIN: integrin beta-1-like [K05719]
PTK2 (102389136): focal adhesion kinase 1 isoform X16 [K05725; EC 2.7.10.2]
BCAR1 (102391781): breast cancer anti-estrogen resistance protein 1 isoform X4 [K05726]
CSK (102399875): tyrosine-protein kinase CSK [K05728; EC 2.7.10.4]
VAV2 (102407346): guanine nucleotide exchange factor VAV2 isoform X4 [K05730]
VAV3 (102412230): guanine nucleotide exchange factor VAV3 isoform X1 [K05730]
VAV1 (102415287): proto-oncogene vav [K05730]
PAK3 (102391225): serine/threonine-protein kinase PAK 3 isoform X4 [K05733; EC 2.7.11.1]
PAK4 (102403192): serine/threonine-protein kinase PAK 4 isoform X1 [K05734; EC 2.7.11.1]
PAK6 (102416629): serine/threonine-protein kinase PAK 6 [K05735; EC 2.7.11.1]
PAK5 (102414520): serine/threonine-protein kinase PAK 5 [K05736; EC 2.7.11.1]
GIT1 (102409650): ARF GTPase-activating protein GIT1 isoform X3 [K05737]
ARPC5 (102396222): actin-related protein 2/3 complex subunit 5 [K05754]
ARPC5L (102415407): actin-related protein 2/3 complex subunit 5-like protein [K05754]
ARPC4 (102388942): actin-related protein 2/3 complex subunit 4 isoform X2 [K05755]
ARPC3 (102416060): actin-related protein 2/3 complex subunit 3 [K05756]
123465581: actin-related protein 2/3 complex subunit 3 [K05756]
102390064: actin-related protein 2/3 complex subunit 1A-like [K05757]
ARPC1B (102397554): actin-related protein 2/3 complex subunit 1B [K05757]
ARPC1A (102397868): actin-related protein 2/3 complex subunit 1A [K05757]
ARPC2 (102402316): actin-related protein 2/3 complex subunit 2 [K05758]
PXN (102397491): paxillin isoform X2 [K05760]
RDX (102400173): radixin isoform X2 [K05762]
MSN (102400705): moesin [K05763]
LYN (102394691): tyrosine-protein kinase Lyn isoform X2 [K05854; EC 2.7.10.2]
LCK (102406784): tyrosine-protein kinase Lck isoform X3 [K05856; EC 2.7.10.2]
PLCG2 (102396307): 1-phosphatidylinositol 4,5-bisphosphate phosphodiesterase gamma-2 [K05859; EC 3.1.4.11]
PRKCI (102412595): protein kinase C iota type isoform X1 [K06069; EC 2.7.11.13]
NECTIN1 (102413569): nectin-1 [K06081]
LMO7 (102390509): F-box protein 20 [K06084]
SSX2IP (102411999): afadin- and alpha-actinin-binding protein isoform X1 [K06085]
SORBS1 (102390811): sorbin and SH3 domain containing protein 1 [K06086]
F11R (102409127): junctional adhesion molecule A isoform X1 [K06089]
PARD6B (102394392): partitioning defective 6 homolog beta [K06093]
PARD6A (102401779): partitioning defective 6 homolog alpha isoform X1 [K06093]
PARD6G (102407423): partitioning defective 6 homolog gamma [K06093]
MPDZ (102397673): multiple PDZ domain protein [K06095]
TJP2 (102399740): tight junction protein 2 [K06098]
CASK (102393337): peripheral plasma membrane protein CASK [K06103; EC 2.7.11.1]
SPTAN1 (102395038): spectrin alpha chain, non-erythrocytic 1 isoform X1 [K06114]
SPTBN5 (102399920): spectrin beta chain, non-erythrocytic 5 isoform X2 [K06115]
SPTBN1 (102402306): spectrin beta chain, non-erythrocytic 1 isoform X1 [K06115]
PDPK1 (102410169): 3-phosphoinositide-dependent protein kinase 1 isoform X1 [K06276; EC 2.7.11.1]
CD2 (102405508): T-cell surface antigen CD2 [K06449]
102396526: integrin alpha-M [K06461]
ITGAX (102395591): integrin alpha-X isoform X2 [K06462]
ITGB2 (102400120): integrin beta-2 isoform X1 [K06464]
CD28 (102400522): T-cell-specific surface glycoprotein CD28 isoform X1 [K06470]
CD48 (102397954): CD48 antigen [K06479]
ITGA4 (102405463): integrin alpha-4 isoform X3 [K06483]
ITGA5 (102404538): integrin alpha-5 [K06484]
ICAM3 (102401352): intercellular adhesion molecule 3 isoform X1 [K06486]
ICAM1 (102412516): intercellular adhesion molecule 1 isoform X1 [K06490]
NCAM1 (102397042): neural cell adhesion molecule 1 isoform X18 [K06491]
NCAM2 (102406748): neural cell adhesion molecule 2 isoform X1 [K06491]
ITGB3 (102391335): integrin beta-3 isoform X1 [K06493]
CD84 (102395581): CD84 antigen [K06511]
CD96 (102400179): CD96 antigen [K06517]
102404129: intercellular adhesion molecule 2 [K06523]
112577646: intercellular adhesion molecule 2 [K06523]
NECTIN2 (102401663): nectin-2 isoform X1 [K06531]
SLAMF1 (102397533): signaling lymphocytic activation molecule family member 1 [K06536]
PVR (102400564): poliovirus receptor [K06539]
L1CAM (102410202): neural cell adhesion molecule L1 isoform X1 [K06550]
CD209 (102407597): CD209 antigen [K06563]
CD226 (102409192): CD226 antigen [K06567]
LY9 (102398814): lymphocyte antigen 9 [K06570]
CD244 (102400981): natural killer cell receptor 2B4 [K06582]
NECTIN3 (102398777): nectin-3 isoform X2 [K06592]
NECTIN4 (102403825): poliovirus receptor-related 4 [K06593]
ABL1 (102401862): tyrosine-protein kinase ABL1 isoform X1 [K06619; EC 2.7.10.2]
NRP1 (102400457): neuropilin-1 isoform X4 [K06724]
SLAMF7 (102398274): SLAM family member 7 [K06733]
JAM2 (102392348): junctional adhesion molecule B isoform X1 [K06735]
CDH2 (102401046): cadherin-2 isoform X1 [K06736]
ROBO1 (102398609): roundabout homolog 1 isoform X2 [K06753]
ROBO2 (102407640): roundabout homolog 2 isoform X2 [K06754]
ROBO3 (102391876): roundabout homolog 3 [K06755]
NRCAM (102409563): neuronal cell adhesion molecule isoform X20 [K06756]
NFASC (102409757): neurofascin isoform X2 [K06757]
CNTN1 (102403229): contactin-1 isoform X1 [K06759]
CNTN2 (102409416): contactin-2 [K06760]
DCC (102403456): netrin receptor DCC isoform X3 [K06765]
MPZ (102394729): myelin protein P0 [K06770]
MAG (102392690): myelin-associated glycoprotein isoform X1 [K06771]
PTPRD (102398903): receptor-type tyrosine-protein phosphatase delta isoform X1 [K06777; EC 3.1.3.48]
PTPRS (102406955): receptor-type tyrosine-protein phosphatase S isoform X9 [K06778; EC 3.1.3.48]
CADM3 (102404767): cell adhesion molecule 3 isoform X2 [K06780]
CADM1 (102412597): cell adhesion molecule 1 isoform X7 [K06781]
CADM2 (102410557): cell adhesion molecule 2 [K06782]
CADM4 (102408504): cell adhesion molecule 4 [K06783]
ROBO4 (102392198): roundabout, axon guidance receptor 4 [K06784]
JAM3 (102408574): junctional adhesion molecule C isoform X1 [K06785]
IGSF5 (102396557): junctional adhesion molecule 4 [K06786]
ESAM (102391200): endothelial cell-selective adhesion molecule isoform X2 [K06787]
CXADR (102397844): coxsackievirus and adenovirus receptor isoform X4 [K06788]
CLMP (102397043): adipocyte-specific adhesion molecule [K06789]
NRP2 (102411788): neuropilin 2 [K06819]
PLXNA2 (102389478): plexin-A2 isoform X2 [K06820]
PLXNA3 (102397124): plexin-A3 isoform X4 [K06820]
PLXNA1 (102400537): plexin-A1 isoform X2 [K06820]
PLXNA4 (102401355): plexin-A4 isoform X1 [K06820]
SLIT1 (102403465): slit homolog 1 protein [K06838]
SLIT2 (102395026): slit homolog 2 protein isoform X5 [K06839]
NTN1 (102396994): netrin-1 isoform X2 [K06843]
SLIT3 (102414878): slit homolog 3 protein isoform X1 [K06850]
FOXO1 (102396402): forkhead box protein O1 [K07201]
102401129: tyrosine-protein phosphatase non-receptor type 11 isoform X3 [K07293; EC 3.1.3.48]
PTPN11 (102405817): tyrosine-protein phosphatase non-receptor type 11 isoform X1 [K07293; EC 3.1.3.48]
LCP2 (102390741): lymphocyte cytosolic protein 2 isoform X5 [K07361]
NCK1 (102414972): cytoplasmic protein NCK1 isoform X2 [K07365]
TUBA8 (102394738): tubulin alpha-8 chain [K07374]
102397197: tubulin alpha-1D chain isoform X1 [K07374]
102397626: tubulin alpha-4A chain [K07374]
102399969: tubulin alpha-1B chain [K07374]
102405836: tubulin alpha-1C chain [K07374]
TUBAL3 (102405981): tubulin alpha chain-like 3 [K07374]
102412090: tubulin alpha-1A chain-like [K07374]
102414462: tubulin alpha-1A chain [K07374]
102415619: tubulin alpha-1A chain [K07374]
112579865: tubulin alpha-3 chain [K07374]
112584592: tubulin alpha-1C chain [K07374]
TUBB6 (102396504): tubulin beta-6 chain [K07375]
TUBB2A (102398816): tubulin beta-2A chain [K07375]
TUBB3 (102403160): tubulin beta-3 chain [K07375]
TUBB4B (102407148): tubulin beta-4B chain [K07375]
TUBB4A (102410657): tubulin beta-4A chain [K07375]
102411164: tubulin beta-2B chain [K07375]
TUBB1 (102412866): tubulin beta-1 chain isoform X1 [K07375]
TUBB (102413762): tubulin beta chain [K07375]
NLGN2 (102392966): neuroligin-2 isoform X2 [K07378]
NLGN3 (102400957): neuroligin-3 isoform X1 [K07378]
NLGN4X (102411814): neuroligin-4, X-linked isoform X1 [K07378]
NLGN1 (102413366): neuroligin-1 isoform X4 [K07378]
CNTNAP1 (102407980): contactin-associated protein 1 [K07379]
CNTNAP2 (102408551): contactin-associated protein-like 2 [K07380]
UNC5B (102397919): netrin receptor UNC5B isoform X1 [K07521]
UNC5C (102402228): netrin receptor UNC5C isoform X1 [K07521]
UNC5D (102402469): netrin receptor UNC5D isoform X6 [K07521]
UNC5A (102415000): netrin receptor UNC5A isoform X2 [K07521]
LRRC4C (102398429): leucine-rich repeat-containing protein 4C [K07523]
SRGAP2 (102397383): SLIT-ROBO Rho GTPase-activating protein 2 isoform X4 [K07526]
SRGAP3 (102400168): SLIT-ROBO Rho GTPase-activating protein 3 isoform X1 [K07526]
SRGAP1 (102405891): SLIT-ROBO Rho GTPase-activating protein 1 isoform X1 [K07526]
RAP1B (102400135): ras-related protein Rap-1b [K07836]
ARF6 (102411301): ADP-ribosylation factor 6 [K07941]
SH2D1B (102413772): SH2 domain-containing protein 1B [K07989]
SH2D1A (102406393): SH2 domain-containing protein 1A [K07990]
EZR (102409461): ezrin [K08007]
RAPGEF2 (102405471): Rap guanine nucleotide exchange factor 2 [K08018]
RAPGEF6 (102396435): Rap guanine nucleotide exchange factor 6 [K08020]
PTPRZ1 (102394428): receptor-type tyrosine-protein phosphatase zeta isoform X1 [K08114; EC 3.1.3.48]
TRIO (102395409): triple functional domain protein isoform X2 [K08810; EC 2.7.11.1]
ANK2 (102396781): ankyrin-2 isoform X13 [K09255]
ANK3 (102405403): ankyrin-3 isoform X2 [K09259]
MYH10 (102396900): myosin-10 isoform X1 [K10352]
MYH11 (102405805): myosin-11 isoform X1 [K10352]
MYH9 (102410725): myosin-9 [K10352]
MYH14 (102415018): myosin-14 isoform X1 [K10352]
DYNLL1 (102394011): dynein light chain 1, cytoplasmic [K10418]
102401047: dynein light chain 1, cytoplasmic-like [K10418]
102405475: dynein light chain 1, cytoplasmic-like [K10418]
DYNLL2 (102409261): dynein light chain 2, cytoplasmic [K10418]
102409593: dynein light chain 1, cytoplasmic-like [K10418]
112586557: dynein light chain 1, cytoplasmic-like [K10418]
112586577: dynein light chain 1, cytoplasmic-like [K10418]
123331247: dynein light chain 1, cytoplasmic-like [K10418]
123334836: dynein light chain 1, cytoplasmic-like [K10418]
MAP2 (102401785): microtubule-associated protein 2 isoform X1 [K10430]
MYL6B (102392407): myosin light chain 6B isoform X1 [K12751]
MYL6 (102392715): myosin light polypeptide 6 isoform X1 [K12751]
MYL9 (102390609): myosin regulatory light polypeptide 9 [K12755]
102390226: myosin regulatory light polypeptide 9 [K12757]
102400287: myosin regulatory light chain 12B [K12757]
102400830: myosin regulatory light polypeptide 9 isoform X1 [K12757]
CD2AP (102397932): CD2-associated protein isoform X3 [K13738]
DOK1 (102415395): docking protein 1 [K14752]
RIMS1 (102399625): regulating synaptic membrane exocytosis protein 1 [K15291]
ERC1 (102415511): ELKS/Rab6-interacting/CAST family member 1 isoform X3 [K16072]
TIGIT (102413560): T-cell immunoreceptor with Ig and ITIM domains isoform X1 [K16350]
LRFN5 (102398018): leucine-rich repeat and fibronectin type-III domain-containing protein 5 [K16358]
LRRC4B (102409956): leucine-rich repeat-containing protein 4B [K16360]
CRTAM (102412555): cytotoxic and regulatory T-cell molecule [K16361]
GLDN (102414526): gliomedin [K16364]
IQGAP1 (102397947): ras GTPase-activating-like protein IQGAP1 [K16848]
SLAMF6 (102395246): SLAM family member 6 [K16852]
ACTR2 (102402767): actin-related protein 2 isoform X1 [K17260]
PRKCQ (102403335): protein kinase C theta type isoform X1 [K18052; EC 2.7.11.13]
NPHS2 (102404245): podocin isoform X1 [K18268]
ACTR3B (102397913): actin-related protein 3B isoform X1 [K18584]
ACTR3 (102414960): actin-related protein 3 [K18584]
112583827: actin-related protein 3 [K18584]
PMP22 (102391545): peripheral myelin protein 22 [K19289]
PRKCB (102407189): protein kinase C beta type isoform X2 [K19662; EC 2.7.11.13]
PRKCG (102397646): protein kinase C gamma type [K19663; EC 2.7.11.13]
NCK2 (102409945): cytoplasmic protein NCK2 [K19862]
MTSS1 (102404052): metastasis suppressor protein 1 [K20128]
MTSS2 (102411518): metastasis suppressor protein 1 [K20128]
DOK2 (102395466): docking protein 2 [K20234]
GRIP1 (102399165): glutamate receptor-interacting protein [K20251]
GRIP2 (102402792): glutamate receptor-interacting protein [K20251]
CASKIN1 (102404184): CASK-interacting protein [K21952]
WASL (102411398): neural Wiskott-Aldrich syndrome protein isoform X2 [K23612]
SPTBN2 (102407160): spectrin beta chain, non-erythrocytic 2 isoform X2 [K23932]
EPB41L3 (102390407): band 4.1-like protein 1/2/3 [K23961]
EPB41L2 (102395573): band 4.1-like protein 1/2/3 [K23961]
EPB41L1 (102416399): band 4.1-like protein 1/2/3 [K23961]
MPP3 (102410108): MAGUK p55 subfamily member 3 [K24049]
NPHS1 (102408360): nephrin [K24496]
102409775: myelin P2 protein [K24977]
SLITRK1 (102397366): SLIT and NTRK-like protein 1 [K25832]
SLITRK2 (102408834): SLIT and NTRK-like protein 2 [K25833]
SLITRK3 (102403320): SLIT and NTRK-like protein 3 [K25834]
SLITRK4 (102404317): SLIT and NTRK-like protein 4 [K25835]
SLITRK5 (102402042): SLIT and NTRK-like protein 5 [K25836]
SLITRK6 (102400509): SLIT and NTRK-like protein 6 [K25837]
KIRREL3 (102407651): Kirrel/Neph family protein [K25874]
KIRREL2 (102408037): Kirrel/Neph family protein [K25874]
KIRREL1 (102412599): Kirrel/Neph family protein [K25874]
JAML (102401437): junctional adhesion molecule-like [K28137]
PALS2 (102416424): MAGUK p55 subfamily member 6 [K28619]
